EMBL GEMs Deinococcus apachensis DSM 19763: Threonine and Lysine Metabolism
Organism: Deinococcus apachensis DSM 19763
10 reactions and 12 genes.
The model file names no subsystems; reactions are grouped by the subsystem or pathway that their identifiers have in BiGG, VMH, KEGG or MetaCyc, so a group may be only a fragment of its pathway.

reaction | equation | compartment | EC | gene rule | PMID
Aspartate kinase | L-Aspartate + ATP ⇌ 4-Phospho-L-aspartate + ADP | cytosol | 2.7.2.4 | WP_019585687.1 | -
Aspartate-semialdehyde dehydrogenase | L-Aspartate 4-semialdehyde + NADP+ + Phosphate ⇌ 4-Phospho-L-aspartate + H+ + NADPH | cytosol | 1.2.1.11 | WP_019586349.1 | -
L-allo-threonine dehydrogenase | L-Allo-threonine + NADP+ ⇌ L-2-Amino-3-oxobutanoate + H+ + NADPH | cytosol | 1.1.1.381 | WP_019586662.1 | -
Diaminopimelate decarboxylase | Meso-2,6-Diaminoheptanedioate + H+ → CO2 + L-Lysine | cytosol | 4.1.1.20 | WP_019585533.1 | -
Homoserine dehydrogenase (NADPH) | L-Homoserine + NADP+ ⇌ L-Aspartate 4-semialdehyde + H+ + NADPH | cytosol | 1.1.1.3 | WP_026332422.1 | -
Homoserine kinase | ATP + L-Homoserine → ADP + H+ + O-Phospho-L-homoserine | cytosol | 2.7.1.39 | WP_019588796.1 | -
Threonine synthase | H2O + O-Phospho-L-homoserine → Phosphate + L-Threonine | cytosol | 4.2.3.1 | WP_019588797.1 | -
Succinyl-diaminopimelate desuccinylase | H2O + N-Succinyl-LL-2,6-diaminoheptanedioate → LL-2,6-Diaminoheptanedioate + Succinate | cytosol | 3.5.1.18 | WP_019586002.1 or WP_019587686.1 or WP_019588678.1 | -
Succinyldiaminopimelate transaminase | 2-Oxoglutarate + N-Succinyl-LL-2,6-diaminoheptanedioate ⇌ L-Glutamate + N-Succinyl-2-L-amino-6-oxoheptanedioate | cytosol | 2.6.1.17 | WP_019585500.1 or WP_040382794.1 | -
Tetrahydrodipicolinate succinylase | H2O + Succinyl-CoA + 2,3,4,5-Tetrahydrodipicolinate → CoA + N-Succinyl-2-L-amino-6-oxoheptanedioate | cytosol | 2.3.1.117 | - | -